# RNA processing > pre-mRNA splicing > U2-type-intron-specific major spliceosome > U5 small nuclear ribonucleoprotein particle (snRNP)

Organism: Spirodela polyrhiza
Source: MapMan bin assignment (PLAZA 5.0)

RNA processing > pre-mRNA splicing > U2-type-intron-specific major spliceosome > U5 small nuclear ribonucleoprotein particle (snRNP) > protein factor (U5-15kDa/YLS8) (2):
Spipo11G0050000, Spipo1G0045200

RNA processing > pre-mRNA splicing > U2-type-intron-specific major spliceosome > U5 small nuclear ribonucleoprotein particle (snRNP) > protein factor (SNU114/U5-116kDa) (1):
- Spipo12G0020200

RNA processing > pre-mRNA splicing > U2-type-intron-specific major spliceosome > U5 small nuclear ribonucleoprotein particle (snRNP) > protein factor (snRNP40/U5-40kDa) (1):
- Spipo13G0014900

RNA processing > pre-mRNA splicing > U2-type-intron-specific major spliceosome > U5 small nuclear ribonucleoprotein particle (snRNP) > protein factor (PRPF8/SUS2) (1):
- Spipo5G0032400

RNA processing > pre-mRNA splicing > U2-type-intron-specific major spliceosome > U5 small nuclear ribonucleoprotein particle (snRNP) > protein factor (PRPF6/PRP1/STA1) (1):
Spipo16G0034000

Identifier: 16.2.1.4
Parent bin: RNA processing > pre-mRNA splicing > U2-type-intron-specific major spliceosome
Child terms with annotated genes: RNA processing > pre-mRNA splicing > U2-type-intron-specific major spliceosome > U5 small nuclear ribonucleoprotein particle (snRNP) > protein factor (U5-15kDa/YLS8) (2); RNA processing > pre-mRNA splicing > U2-type-intron-specific major spliceosome > U5 small nuclear ribonucleoprotein particle (snRNP) > protein factor (SNU114/U5-116kDa) (1); RNA processing > pre-mRNA splicing > U2-type-intron-specific major spliceosome > U5 small nuclear ribonucleoprotein particle (snRNP) > protein factor (snRNP40/U5-40kDa) (1); RNA processing > pre-mRNA splicing > U2-type-intron-specific major spliceosome > U5 small nuclear ribonucleoprotein particle (snRNP) > protein factor (PRPF8/SUS2) (1); RNA processing > pre-mRNA splicing > U2-type-intron-specific major spliceosome > U5 small nuclear ribonucleoprotein particle (snRNP) > protein factor (PRPF6/PRP1/STA1) (1)
